Organism: Caulobacter vibrioides NA1000. Proteins placed by automatic annotation (unreviewed entries).

Sub-pathway: glycine from L-serine
Step 1 of 1: glycine hydroxymethyltransferase (EC 2.1.2.1). Genes: glyA (CCNA_01419, A0A0H3C7W2)
  (6R)-5,10-methylene-5,6,7,8-tetrahydrofolate + glycine + H2O = (6S)-5,6,7,8-tetrahydrofolate + L-serine [RHEA:15481]

Pathway: glycine biosynthesis (amino-acid biosynthesis) in Caulobacter vibrioides NA1000.
